Base excision repair - Komagataeibacter medellinensis
KEGG pathway gxy03410
Organism: Komagataeibacter medellinensis (Prokaryotes > Bacteria > Alphaproteobacteria > Komagataeibacter)
Derived from the reference map by orthology, which does not show that the pathway is active here.
Class: Genetic Information Processing > Replication and repair

Base excision repair (BER) is the predominant DNA damage repair pathway for the processing of small base lesions, derived from oxidation and alkylation damages. BER is normally defined as DNA repair initiated by lesion-specific DNA glycosylases and completed by either of the two sub-pathways: short-patch BER where only one nucleotide is replaced and long-patch BER where 2-13 nucleotides are replaced. Each sub-pathway of BER relies on the formation of protein complexes that assemble at the site of the DNA lesion and facilitate repair in a coordinated fashion. This process of complex formation appears to provide an increase in specificity and efficiency to the BER pathway, thereby facilitating the maintenance of genome integrity by preventing the accumulation of highly toxic repair intermediates.

Genes:
- GLX_12430: endonuclease III [K10773; EC 3.2.2.-, 4.2.99.18]
- GLX_19230: DNA glycosylase A/G-specific [K03575; EC 3.2.2.31]
- GLX_28100: formamidopyrimidine-DNA glycosylase [K10563; EC 3.2.2.23, 4.2.99.18]
- GLX_04320: DNA-3-methyladenine glycosylase I [K01246; EC 3.2.2.20]
- GLX_08030: phage DNA polymerase-related protein [K21929; EC 3.2.2.27]
- GLX_13870: bacteriophage-type DNA polymerase [K21929; EC 3.2.2.27]
- GLX_06970: exodeoxyribonuclease III [K01142; EC 3.1.11.2]
- GLX_25210: exodeoxyribonuclease III [K01142; EC 3.1.11.2]
- GLX_16440: DNA polymerase I [K02335; EC 2.7.7.7]
- GLX_13110: single-stranded-DNA-specific exonuclease [K07462; EC 3.1.-.-]
- GLX_08330: DNA ligase [K01972; EC 6.5.1.2]
